# RNA biosynthesis > DNA-dependent RNA polymerase complexes > RNA polymerase IV complex > subunit NRPD11

Organism: Lotus japonicus
Source: MapMan bin assignment (MapMan store resource 543)

Genes assigned to this bin (1):
- lotjagi3g1v0550300

Identifier: 15.1.4.8
Parent bin: RNA biosynthesis > DNA-dependent RNA polymerase complexes > RNA polymerase IV complex
